Scavenging by Class B Receptors

Organism: Rattus norvegicus
Source: Reactome R-RNO-3000471; GO: receptor-mediated endocytosis (GO:0006898)

Inferred computationally, by protein orthology, from the curated human pathway; names of forms and residue numbers follow that pathway's proteins.

Part of: Binding and Uptake of Ligands by Scavenger Receptors

PMID: 16712941, 19388903

Steps, following the curated links (steps without a link are placed after those that make their inputs):

(1) SCARB1 (SR-BI, CLA-1) binds ligands
Reaction: SCARB1-2 [plasma membrane] + Ligands of SR-BI [extracellular region] => SCARB1:Ligand [plasma membrane]
Where:
  Ligands of SR-BI = any of LDL, acetylated LDL, oxidized LDL, spherical HDL, LPS
  LDL = complex of 670 CHOL, 1500 CHEST, APOB(28-4563), 690 PL, 170 TAGs
  CHOL = cholesterol
  CHEST = cholesteryl ester
  PL = phospholipid
  TAGs = triglyceride
  acetylated LDL = complex of 670 CHOL, 1500 CHEST, 690 PL, AcK-APOB(28-4563), 170 TAGs
  AcK-APOB(28-4563): with N6-acetyl-L-lysine
  oxidized LDL = complex of hydroperoxy fatty acid, hydroxy fatty acid, 670 CHOL, 1500 CHEST, lysoPC, 690 PL, 170 TAGs, 10xdHF-10xglutamyl semialdehyde (Pro)-6xL-tyrosine residue-3xOxoH-2xmodified L-lysine residue-N'-formyl-L-kynurenine-APOB(28-4563), 7-ketocholesterol
  lysoPC = lysophosphatidylcholine
  10xdHF-10xglutamyl semialdehyde (Pro)-6xL-tyrosine residue-3xOxoH-2xmodified L-lysine residue-N'-formyl-L-kynurenine-APOB(28-4563): with L-tyrosine residue at 2665, L-tyrosine residue at 2845, L-tyrosine residue at 4019, L-tyrosine residue at 4531, L-tyrosine residue at 680, L-tyrosine residue at 883, N'-formyl-L-kynurenine at 583, Oxohistidine (from histidine) at 2507, Oxohistidine (from histidine) at 4529, Oxohistidine (from histidine) at 596, dihydroxyphenylalanine (Phe) at 1020, dihydroxyphenylalanine (Phe) at 144, dihydroxyphenylalanine (Phe) at 276, dihydroxyphenylalanine (Phe) at 3295, dihydroxyphenylalanine (Phe) at 3923, dihydroxyphenylalanine (Phe) at 3926, 2 x dihydroxyphenylalanine (Phe) at 4380, dihydroxyphenylalanine (Phe) at 4451, dihydroxyphenylalanine (Phe) at 56, glutamyl semialdehyde (Pro) at 1007, glutamyl semialdehyde (Pro) at 145, glutamyl semialdehyde (Pro) at 2620, glutamyl semialdehyde (Pro) at 2659, glutamyl semialdehyde (Pro) at 3262, glutamyl semialdehyde (Pro) at 3293, glutamyl semialdehyde (Pro) at 3310, glutamyl semialdehyde (Pro) at 3593, glutamyl semialdehyde (Pro) at 65, glutamyl semialdehyde (Pro) at 663, modified L-lysine residue at 2195, modified L-lysine residue at 2208
  spherical HDL = complex of 4 APOA1(25-267), 40 CHOL, 160 CHEST, 140 PL, 20 TAGs
  LPS = lipopolysaccharide
  SCARB1:Ligand = complex of SCARB1-2, Ligands of SR-BI
PMID: 15576377, 12138091, 9254056, 10103054, 9409200, 9211901, 11861652, 12651854
Followed by: step 2

(2) SCARB1:ligand is endocytosed
Reaction: SCARB1:Endocytosed Ligand [plasma membrane] => SCARB1:Endocytosed Ligand [endocytic vesicle membrane]
Where:
  SCARB1:Endocytosed Ligand = complex of SCARB1-2, Endocytosed Ligands of SR-BI
  Endocytosed Ligands of SR-BI = any of LDL, acetylated LDL, oxidized LDL, LPS
PMID: 15576377, 9148942, 16368683, 15866482, 17710648, 10103054, 16488891, 14726519, 9409200, 9211901, 17876058, 12651854

(3) CD5L (AIM) binds bacterial ligands
Reaction: LPS,LTA + A0A8I6ASK6 => CD5L:Bacterial ligand
Takes place in: extracellular region
Where:
  LPS,LTA = any of LPS, LTA
  LTA = lipoteichoic acid
  CD5L:Bacterial ligand = complex of LPS,LTA, A0A8I6ASK6
PMID: 20519120, 16030018, 39477921, 39333069, 30324136, 24583716, 23562157

(4) Platelet glycoprotein IV:ligand (CD36:ligand) is endocytosed
Reaction: Platelet glycoprotein IV:Ligand [plasma membrane] => Platelet glycoprotein IV:Ligand [endocytic vesicle membrane]
Where:
  Platelet glycoprotein IV:Ligand = complex of Ligands of CD36, 4xPalmC-CD36
  Ligands of CD36 = any of oxidized LDL, zymosan, LTA, oxidised phospholipid, PS, PI, spherical HDL, LCFAs
  zymosan = (1->3)-beta-D-glucan
  PS = 3-sn-phosphatidyl-L-serine
  PI = 1-phosphatidyl-1D-myo-inositol(1-)
  LCFAs = long-chain fatty acid
  4xPalmC-CD36: with S-palmitoyl-L-cysteine at 3, S-palmitoyl-L-cysteine at 464, S-palmitoyl-L-cysteine at 466, S-palmitoyl-L-cysteine at 7
PMID: 19740737, 18458151, 18558917, 12947091, 17876058

(5) CD5L (AIM) binds damage-associated patterns (DAMPs)
Reaction: A0A8I6ASK6 + DAMP ligand of CD5L => CD5L:DAMP ligand
Takes place in: extracellular region
Where:
  DAMP ligand of CD5L = any of Homologues of HMGB1, PRDX1, S100A9
  Homologues of HMGB1 = any of HMGB1 (Hmgb1-ps33), Hmgb1l2, Hmgb1-ps34
  CD5L:DAMP ligand = complex of A0A8I6ASK6, DAMP ligand of CD5L
PMID: 26726878, 38006711, 20519120, 34525359, 39477921, 39333069, 30324136, 23562157

Genes (10): A0A8I6ASK6, Apoa1, Apob, Cd36, Hmgb1-ps33, Hmgb1-ps34, Hmgb1l2, Prdx1, S100a9, Scarb1